A KEGG organism pathway
Organism: Erwinia tasmaniensis (Prokaryotes > Bacteria > Enterobacteria > Erwinia)
Projected from a reference pathway through KEGG orthologs, so not all of it need apply to this organism.

Reaction sequence 1
(1) L-Valine <=> 3-Methyl-2-oxobutanoic acid. L-Valine + 2-Oxoglutarate <=> 3-Methyl-2-oxobutanoic acid + L-Glutamate (R01214, EC 2.6.1.42). Catalysed by branched-chain amino acid aminotransferase: ilvE (ETA_01860).
(2) 3-Methyl-2-oxobutanoic acid => 2-Dehydropantoate. 5,10-Methylenetetrahydrofolate + 3-Methyl-2-oxobutanoic acid + H2O <=> Tetrahydrofolate + 2-Dehydropantoate (R01226, EC 2.1.2.11). Catalysed by 3-methyl-2-oxobutanoate hydroxymethyltransferase: panB (ETA_08570).
(3) 2-Dehydropantoate <=> (R)-Pantoate. (R)-Pantoate + NADP+ <=> 2-Dehydropantoate + NADPH + H+ (R02472, EC 1.1.1.169). Catalysed by 2-dehydropantoate 2-reductase: panE (ETA_25220).
(4) New starting compound: L-Aspartate => beta-Alanine. L-Aspartate <=> beta-Alanine + CO2 (R00489, EC 4.1.1.11). Catalysed by aspartate 1-decarboxylase: panD (ETA_08550).
(5) (R)-Pantoate + beta-Alanine => Pantothenate. ATP + (R)-Pantoate + beta-Alanine <=> AMP + Diphosphate + Pantothenate (R02473, EC 6.3.2.1). Catalysed by pantoate--beta-alanine ligase: panC (ETA_08560).

Reaction sequence 2
(1) Pantothenate => D-4'-Phosphopantothenate. ATP + Pantothenate <=> ADP + D-4'-Phosphopantothenate (R03018, EC 2.7.1.33). Catalysed by type I pantothenate kinase: coaA (ETA_01470).
(2) D-4'-Phosphopantothenate => (R)-4'-Phosphopantothenoyl-L-cysteine. CTP + D-4'-Phosphopantothenate + L-Cysteine <=> CMP + Diphosphate + (R)-4'-Phosphopantothenoyl-L-cysteine (R04231, EC 6.3.2.5). Catalysed by phosphopantothenoylcysteine decarboxylase / phosphopantothenate---cysteine ligase: dfp (ETA_00650).
(3) (R)-4'-Phosphopantothenoyl-L-cysteine => Pantetheine 4'-phosphate. (R)-4'-Phosphopantothenoyl-L-cysteine <=> Pantetheine 4'-phosphate + CO2 (R03269, EC 4.1.1.36). Catalysed by phosphopantothenoylcysteine decarboxylase / phosphopantothenate---cysteine ligase: dfp.
(4) Pantetheine 4'-phosphate <=> Dephospho-CoA. ATP + Pantetheine 4'-phosphate <=> Diphosphate + Dephospho-CoA (R03035, EC 2.7.7.3). Catalysed by pantetheine-phosphate adenylyltransferase: coaD (ETA_00700).
(5) Dephospho-CoA => CoA. ATP + Dephospho-CoA <=> ADP + CoA (R00130, EC 2.7.1.24). Catalysed by dephospho-CoA kinase: coaE (ETA_07980).

Further reactions
- Pantetheine 4'-phosphate <=> Dephospho-CoA. Dephospho-CoA + H2O <=> Pantetheine 4'-phosphate + AMP (R03036, EC 3.6.1.9). Catalysed by nucleoside triphosphate diphosphatase: mazG (ETA_27220).
- CoA + Apo-[acyl-carrier protein] => Acyl-carrier protein + Adenosine 3',5'-bisphosphate. CoA + Apo-[acyl-carrier protein] <=> Adenosine 3',5'-bisphosphate + Acyl-carrier protein (R01625, EC 2.7.8.7). Catalysed by holo-[acyl-carrier protein] synthase: acpS (ETA_09960); enterobactin synthetase component D / holo-[acyl-carrier protein] synthase: pspT (ETA_29180).
- Acyl-carrier protein => Pantetheine 4'-phosphate + Apo-[acyl-carrier protein]. Acyl-carrier protein + H2O <=> Pantetheine 4'-phosphate + Apo-[acyl-carrier protein] (R01623, EC 3.1.4.14). Catalysed by acyl carrier protein phosphodiesterase: acpH (ETA_25410).
- Pyruvate => (S)-2-Acetolactate. (S)-2-Acetolactate + CO2 <=> 2 Pyruvate (R00226, EC 2.2.1.6). Catalysed by acetolactate synthase I/II/III large subunit: budB (ETA_00120), ilvG (ETA_01840), ilvI (ETA_07430); acetolactate synthase I/III small subunit: ilvH (ETA_07440); acetolactate synthase II small subunit: ilvM (ETA_01850).
- (S)-2-Acetolactate => (R)-2,3-Dihydroxy-3-methylbutanoate. (R)-2,3-Dihydroxy-3-methylbutanoate + NADP+ <=> (S)-2-Acetolactate + NADPH + H+ (R04439, EC 1.1.1.86). Catalysed by ketol-acid reductoisomerase: ilvC (ETA_01900).
- (R)-2,3-Dihydroxy-3-methylbutanoate => 3-Methyl-2-oxobutanoic acid. (R)-2,3-Dihydroxy-3-methylbutanoate <=> 3-Methyl-2-oxobutanoic acid + H2O (R04441, EC 4.2.1.9). Catalysed by dihydroxy-acid dehydratase: ilvD (ETA_01870).
- 3-Ureidopropionate => beta-Alanine. 3-Ureidopropionate + H2O <=> beta-Alanine + CO2 + Ammonia (R00905, EC 3.5.1.6). Catalysed by beta-ureidopropionase / N-carbamoyl-L-amino-acid hydrolase: amaB (ETA_27480).
- Pantetheine => Pantetheine 4'-phosphate. ATP + Pantetheine <=> ADP + Pantetheine 4'-phosphate (R02971, EC 2.7.1.33). Catalysed by type I pantothenate kinase: coaA.
- N-((R)-Pantothenoyl)-L-cysteine => (R)-4'-Phosphopantothenoyl-L-cysteine. ATP + N-((R)-Pantothenoyl)-L-cysteine <=> ADP + (R)-4'-Phosphopantothenoyl-L-cysteine (R04391, EC 2.7.1.33). Catalysed by type I pantothenate kinase: coaA.

This pathway is Pantothenate and CoA biosynthesis - Erwinia tasmaniensis.
KEGG pathway eta00770
Class: Metabolism > Metabolism of cofactors and vitamins

Modules complete in this genome
- Valine/isoleucine biosynthesis, pyruvate => valine / 2-oxobutanoate => isoleucine (M00019)
- Pantothenate biosynthesis, valine/L-aspartate => pantothenate (M00119)
- Coenzyme A biosynthesis, pantothenate => CoA (M00120)
